FAD biosynthesis in Marinomonas posidonica IVIA-Po-181

Class: Cofactor biosynthesis. Proteins placed by automatic annotation (unreviewed entries).

Sub-pathway: FAD from FMN
Step 1 of 1: FAD synthase (EC 2.7.7.2); riboflavin kinase (EC 2.7.1.26). Genes: Mar181_3298 (F6CTU8)
  FMN + ATP + H(+) = FAD + diphosphate [RHEA:17237]
  riboflavin + ATP = FMN + ADP + H(+) [RHEA:14357]
